Pathway: Lipoic acid metabolism - Franconibacter pulveris
KEGG pathway fpul00785
Organism: Franconibacter pulveris (Prokaryotes > Bacteria > Enterobacteria > Franconibacter)
The steps and any description are KEGG's general ones. This genome's genes are matched to them by orthology.
Class: Metabolism > Metabolism of cofactors and vitamins

## Pyruvate oxidation, pyruvate => acetyl-CoA (module M00307, complete in this genome)
1) Pyruvate + Thiamin diphosphate => 2-(alpha-Hydroxyethyl)thiamine diphosphate. Pyruvate + Thiamin diphosphate <=> 2-(alpha-Hydroxyethyl)thiamine diphosphate + CO2 (R00014, EC 1.2.4.1). Catalysed by pyruvate dehydrogenase E1 component: aceE (ACBV55_03550).
2) 2-(alpha-Hydroxyethyl)thiamine diphosphate + Enzyme N6-(lipoyl)lysine <=> [Dihydrolipoyllysine-residue acetyltransferase] S-acetyldihydrolipoyllysine + Thiamin diphosphate (R03270, EC 1.2.4.1). Catalysed by pyruvate dehydrogenase E1 component: aceE.
3) [Dihydrolipoyllysine-residue acetyltransferase] S-acetyldihydrolipoyllysine => Acetyl-CoA + Enzyme N6-(dihydrolipoyl)lysine. Acetyl-CoA + Enzyme N6-(dihydrolipoyl)lysine <=> CoA + [Dihydrolipoyllysine-residue acetyltransferase] S-acetyldihydrolipoyllysine (R02569, EC 2.3.1.12). Catalysed by pyruvate dehydrogenase E2 component (dihydrolipoyllysine-residue acetyltransferase): aceF (ACBV55_03555).
* Alternative to steps 1-3: Pyruvate => Acetyl-CoA. Pyruvate + CoA + NAD+ <=> Acetyl-CoA + CO2 + NADH + H+ (R00209, EC 1.2.1.104). Catalysed by pyruvate dehydrogenase E1 component: aceE; dihydrolipoyl dehydrogenase: lpdA (ACBV55_03560); pyruvate dehydrogenase E2 component (dihydrolipoyllysine-residue acetyltransferase): aceF. Alternatively: 2 Reduced ferredoxin + Acetyl-CoA + CO2 + 2 H+ <=> 2 Oxidized ferredoxin + Pyruvate + CoA (R01196, EC 1.2.7.1). Catalysed by pyruvate-ferredoxin/flavodoxin oxidoreductase: nifJ (ACBV55_10295). Alternatively: Pyruvate + CoA + Oxidized flavodoxin <=> Acetyl-CoA + CO2 + Reduced flavodoxin (R10866, EC 1.2.8.1). Catalysed by pyruvate-ferredoxin/flavodoxin oxidoreductase: nifJ.
4) Enzyme N6-(dihydrolipoyl)lysine <=> Enzyme N6-(lipoyl)lysine. Enzyme N6-(dihydrolipoyl)lysine + NAD+ <=> Enzyme N6-(lipoyl)lysine + NADH + H+ (R07618, EC 1.8.1.4). Catalysed by dihydrolipoyl dehydrogenase: lpdA.

## Lipoic acid biosynthesis, plants and bacteria, octanoyl-ACP => dihydrolipoyl-E2/H (module M00881, complete in this genome)
1) Octanoyl-[acp] => [Lipoyl-carrier protein E2]-N6-octanoyl-L-lysine. Octanoyl-[acp] + Lipoyl-carrier protein E2 <=> [Lipoyl-carrier protein E2]-N6-octanoyl-L-lysine + Acyl-carrier protein (R12427, EC 2.3.1.181). Catalysed by lipoyl(octanoyl) transferase: lipB (ACBV55_05980).
2) [Lipoyl-carrier protein E2]-N6-octanoyl-L-lysine => Enzyme N6-(dihydrolipoyl)lysine. [Lipoyl-carrier protein E2]-N6-octanoyl-L-lysine + [Fe-S] cluster scaffold protein carrying a [4Fe-4S]2+ cluster + 2 S-Adenosyl-L-methionine + 2 Reduced [2Fe-2S] ferredoxin + 8 H+ <=> Enzyme N6-(dihydrolipoyl)lysine + [Fe-S] cluster scaffold protein + 2 Hydrogen sulfide + 4 Fe2+ + 2 L-Methionine + 2 5'-Deoxyadenosine + 2 Oxidized [2Fe-2S] ferredoxin (R12423, EC 2.8.1.8). Catalysed by lipoyl synthase: lipA (ACBV55_05970).
3) From the substrate of step 1: Octanoyl-[acp] => [Glycine cleavage system H]-N6-octanoyl-L-lysine. Octanoyl-[acp] + Glycine cleavage system H <=> [Glycine cleavage system H]-N6-octanoyl-L-lysine + Acyl-carrier protein (R12428, EC 2.3.1.181). Catalysed by lipoyl(octanoyl) transferase: lipB.
4) [Glycine cleavage system H]-N6-octanoyl-L-lysine => Dihydrolipoylprotein. [Glycine cleavage system H]-N6-octanoyl-L-lysine + [Fe-S] cluster scaffold protein carrying a [4Fe-4S]2+ cluster + 2 S-Adenosyl-L-methionine + 2 Reduced [2Fe-2S] ferredoxin + 8 H+ <=> Dihydrolipoylprotein + [Fe-S] cluster scaffold protein + 2 Hydrogen sulfide + 4 Fe2+ + 2 L-Methionine + 2 5'-Deoxyadenosine + 2 Oxidized [2Fe-2S] ferredoxin (R12424, EC 2.8.1.8). Catalysed by lipoyl synthase: lipA.

## Glycine cleavage system (module M00621, complete in this genome)
1) Glycine + Lipoylprotein <=> [Protein]-S8-aminomethyldihydrolipoyllysine + CO2 (R03425, EC 1.4.4.2). Catalysed by glycine cleavage system P protein (glycine dehydrogenase): gcvP (ACBV55_18840).
2) [Protein]-S8-aminomethyldihydrolipoyllysine + Tetrahydrofolate <=> Dihydrolipoylprotein + 5,10-Methylenetetrahydrofolate + Ammonia (R04125, EC 2.1.2.10). Catalysed by glycine cleavage system T protein (aminomethyltransferase): gcvT (ACBV55_18850).
3) Dihydrolipoylprotein <=> Lipoylprotein. Dihydrolipoylprotein + NAD+ <=> Lipoylprotein + NADH + H+ (R03815, EC 1.8.1.4). Catalysed by dihydrolipoyl dehydrogenase: lpdA.
4) From the substrate of step 2: Glycine + Tetrahydrofolate => Ammonia + 5,10-Methylenetetrahydrofolate. Glycine + Tetrahydrofolate + NAD+ <=> 5,10-Methylenetetrahydrofolate + Ammonia + CO2 + NADH + H+ (R01221, EC 1.4.1.27). Catalysed by glycine cleavage system P protein (glycine dehydrogenase): gcvP; dihydrolipoyl dehydrogenase: lpdA; glycine cleavage system T protein (aminomethyltransferase): gcvT; glycine cleavage system H protein: gcvH (ACBV55_18845).

## Further reactions
* 2-Oxoglutarate + Thiamin diphosphate => 3-Carboxy-1-hydroxypropyl-ThPP. 2-Oxoglutarate + Thiamin diphosphate <=> 3-Carboxy-1-hydroxypropyl-ThPP + CO2 (R00621, EC 1.2.4.2). Catalysed by 2-oxoglutarate dehydrogenase E1 component: sucA (ACBV55_06330).
* 3-Carboxy-1-hydroxypropyl-ThPP + Enzyme N6-(lipoyl)lysine <=> [Dihydrolipoyllysine-residue succinyltransferase] S-succinyldihydrolipoyllysine + Thiamin diphosphate (R03316, EC 1.2.4.2). Catalysed by 2-oxoglutarate dehydrogenase E1 component: sucA.
* [Dihydrolipoyllysine-residue succinyltransferase] S-glutaryldihydrolipoyllysine => Enzyme N6-(dihydrolipoyl)lysine + Glutaryl-CoA. Glutaryl-CoA + Enzyme N6-(dihydrolipoyl)lysine <=> CoA + [Dihydrolipoyllysine-residue succinyltransferase] S-glutaryldihydrolipoyllysine (R02571, EC 2.3.1.61). Catalysed by 2-oxoglutarate dehydrogenase E2 component (dihydrolipoamide succinyltransferase): odhB (ACBV55_06335).
* [Dihydrolipoyllysine-residue succinyltransferase] S-succinyldihydrolipoyllysine => Succinyl-CoA + Enzyme N6-(dihydrolipoyl)lysine. Succinyl-CoA + Enzyme N6-(dihydrolipoyl)lysine <=> CoA + [Dihydrolipoyllysine-residue succinyltransferase] S-succinyldihydrolipoyllysine (R02570, EC 2.3.1.61). Catalysed by 2-oxoglutarate dehydrogenase E2 component (dihydrolipoamide succinyltransferase): odhB.
* (R)-Lipoate => Lipoyl-AMP. ATP + (R)-Lipoate <=> Diphosphate + Lipoyl-AMP (R07770, EC 6.3.1.20). Catalysed by lipoate---protein ligase: lplA (ACBV55_02930).
* Octanoic acid => [Lipoyl-carrier protein E2]-N6-octanoyl-L-lysine. ATP + Octanoic acid + Lipoyl-carrier protein E2 <=> [Lipoyl-carrier protein E2]-N6-octanoyl-L-lysine + AMP + Diphosphate (R12429, EC 6.3.1.20). Catalysed by lipoate---protein ligase: lplA.
* (R)-Lipoate => Lipoylprotein. ATP + (R)-Lipoate + Glycine cleavage system H <=> Lipoylprotein + AMP + Diphosphate (R12433, EC 6.3.1.20). Catalysed by lipoate---protein ligase: lplA.
* Dihydrolipoate => Dihydrolipoyl-AMP. ATP + Dihydrolipoate <=> Dihydrolipoyl-AMP + Diphosphate (R12434). Catalysed by lipoate---protein ligase: lplA.
* (R)-Lipoate => Enzyme N6-(lipoyl)lysine. ATP + (R)-Lipoate + Lipoyl-carrier protein E2 <=> Enzyme N6-(lipoyl)lysine + AMP + Diphosphate (R12449, EC 6.3.1.20). Catalysed by lipoate---protein ligase: lplA.

## Modules complete in this genome
* Glycine cleavage system (M00621)
* Pyruvate oxidation, pyruvate => acetyl-CoA (M00307)
* Lipoic acid biosynthesis, plants and bacteria, octanoyl-ACP => dihydrolipoyl-E2/H (M00881)
